C4 photosynthetic carbon assimilation cycle, NADP-ME type

Organism: Saccharum spontaneum
Source: WildsugarcaneCyc enzyme list, placed on PMN pathways by enzyme name (computationally predicted pathway/genome database)

Steps:
1. pyruvate + phosphate + ATP <=> H+ + phosphoenolpyruvate + AMP + diphosphate (EC 2.7.9.1; PYRUVATEORTHOPHOSPHATE-DIKINASE-RXN)
   enzyme: pyruvate phosphate dikinase, encoded by SSPON.01G0012980-4D, SSPON.01G0059470-1D, SSPON.01G0012980-2B, SSPON.01G0012990-2B, SSPON.07G0008260-1A, SSPON.07G0008260-2B, SSPON.07G0008260-1P, SSPON.07G0008260-3D, SSPON.01G0012990-1A, SSPON.01G0012980-1T, SSPON.01G0012990-3C
   follows step 6, 5
2. phosphoenolpyruvate + hydrogen carbonate => phosphate + oxaloacetate (EC 4.1.1.31; PEPCARBOX-RXN)
   enzyme: phosphoenolpyruvate carboxylase, encoded by SSPON.04G0014380-2C, SSPON.04G0014380-3D, SSPON.03G0018760-1A, SSPON.03G0031100-1B, SSPON.02G0016740-1A, SSPON.03G0018760-2B, SSPON.03G0031100-1T, SSPON.03G0031100-2C, SSPON.02G0016740-1T, SSPON.02G0016740-2B, SSPON.02G0016740-1P, SSPON.06G0007310-1A, SSPON.03G0018760-1T, SSPON.03G0018760-3C, SSPON.03G0044260-1C, SSPON.06G0007310-2B, SSPON.03G0031100-3D, SSPON.08G0020640-1B, SSPON.08G0020640-1P, SSPON.06G0007310-3C, SSPON.03G0018760-4D, SSPON.06G0029640-1C, SSPON.02G0016740-3C, SSPON.06G0007310-4D, SSPON.08G0020640-2D, SSPON.04G0014380-1A, SSPON.02G0016740-4D
3. H+ + NADPH + oxaloacetate <=> (S)-malate + NADP+ (EC 1.1.1.82; MALATE-DEHYDROGENASE-NADP+-RXN)
   enzyme: malate dehydrogenase (NADP), encoded by SSPON.03G0006680-1A, SSPON.03G0006680-1P, SSPON.03G0007410-1A, SSPON.01G0057150-1D, SSPON.01G0057240-1D, SSPON.03G0022730-1A, SSPON.03G0006750-2B, SSPON.07G0009770-1A, SSPON.07G0011420-1A, SSPON.03G0022730-2B, SSPON.03G0036650-1B, SSPON.07G0009770-2B, SSPON.01G0047290-1B, SSPON.07G0011420-2B, SSPON.07G0009770-1T, SSPON.07G0009770-3C, SSPON.07G0011420-3C, SSPON.05G0039280-1D, SSPON.07G0011420-4D, SSPON.07G0011580-2D, SSPON.03G0044110-1C, SSPON.03G0006680-2D, SSPON.03G0007410-2D, SSPON.06G0028910-1C, SSPON.06G0031020-1C, SSPON.06G0028910-1P, SSPON.06G0028910-2D, SSPON.06G0028910-2P, SSPON.06G0033280-1D, SSPON.02G0056420-1D
4. (S)-malate => (S)-malate [out] (TRANS-RXN-374)
   no enzyme is linked to this step in the database
5. (S)-malate + NADP+ => pyruvate + CO2 + NADPH (EC 1.1.1.40; MALIC-NADP-RXN)
   enzyme: malate dehydrogenase, encoded by SSPON.03G0006680-1A, SSPON.03G0006680-1P, SSPON.03G0007410-1A, SSPON.03G0010210-1A, SSPON.01G0029050-1A, SSPON.01G0057150-1D, SSPON.01G0057240-1D, SSPON.01G0019480-1P, SSPON.01G0019480-4D, SSPON.03G0022730-1A, SSPON.05G0005800-1A, SSPON.03G0006750-2B, SSPON.02G0007160-1A, SSPON.03G0010210-2B, SSPON.03G0010210-1P, SSPON.07G0009770-1A, SSPON.07G0011420-1A, SSPON.01G0019480-2B, SSPON.01G0043930-1B, SSPON.03G0022730-2B, SSPON.03G0010210-2P, SSPON.03G0036650-1B, SSPON.07G0009770-2B, SSPON.01G0047290-1B, SSPON.07G0011420-2B, SSPON.02G0032270-1A, SSPON.01G0029050-2B, SSPON.03G0010210-3P, SSPON.07G0030160-1C, SSPON.05G0005800-2D, SSPON.07G0009770-1T, SSPON.07G0009770-3C, SSPON.07G0011420-3C, SSPON.03G0010210-3C, SSPON.05G0039280-1D, SSPON.07G0030160-2D, SSPON.07G0011420-4D, SSPON.07G0011580-2D, SSPON.03G0044110-1C, SSPON.06G0021590-1B, SSPON.06G0021590-1P, SSPON.02G0007160-2C, SSPON.02G0007170-2C, SSPON.03G0006680-2D, SSPON.03G0007410-2D, SSPON.06G0028910-1C, SSPON.06G0021590-2C, SSPON.06G0031020-1C, SSPON.06G0021590-3D, SSPON.06G0028910-1P, SSPON.06G0028910-2P, SSPON.02G0032270-2C, SSPON.02G0056420-1D, SSPON.01G0019480-1A, SSPON.02G0032270-3D
   follows step 3
6. pyruvate [in] => pyruvate [out] (TRANS-RXN0-570; location: inner membrane (sensu Gram-negative Bacteria))
   no enzyme is linked to this step in the database
7. hydrogen carbonate + H+ <=> CO2 + H2O (EC 4.2.1.1; RXN0-5224)
   enzyme: carbonic anhydrase, encoded by SSPON.04G0010850-3D, SSPON.05G0011990-1A, SSPON.05G0019410-1A, SSPON.02G0012970-1A, SSPON.02G0013420-1A, SSPON.03G0032120-1B, SSPON.03G0032130-1B, SSPON.05G0011990-2B, SSPON.05G0019410-2B, SSPON.05G0011990-3C, SSPON.05G0019410-3C, SSPON.02G0012970-2B, SSPON.05G0011990-4D, SSPON.02G0013420-2B, SSPON.05G0019410-4D, SSPON.03G0032130-2C, SSPON.06G0004890-1A, SSPON.06G0004920-1A, SSPON.06G0004890-2B, SSPON.06G0021270-1B, SSPON.06G0021280-1B, SSPON.06G0021300-1B, SSPON.06G0021320-1B, SSPON.06G0004890-1P, SSPON.06G0004890-3C, SSPON.02G0013420-3C, SSPON.06G0021270-2C, SSPON.06G0021280-2C, SSPON.06G0021320-2C, SSPON.03G0032120-3D, SSPON.06G0004890-4D, SSPON.06G0021270-3D, SSPON.06G0021320-1P, SSPON.06G0021320-3D, SSPON.06G0033380-1D, SSPON.04G0010850-1A, SSPON.04G0010850-2B

Genes (132): SSPON.01G0012980-4D, SSPON.01G0059470-1D, SSPON.01G0012980-2B, SSPON.01G0012990-2B, SSPON.07G0008260-1A, SSPON.07G0008260-2B, SSPON.07G0008260-1P, SSPON.07G0008260-3D, SSPON.01G0012990-1A, SSPON.01G0012980-1T, SSPON.01G0012990-3C, SSPON.04G0014380-2C, SSPON.04G0014380-3D, SSPON.03G0018760-1A, SSPON.03G0031100-1B, SSPON.02G0016740-1A, SSPON.03G0018760-2B, SSPON.03G0031100-1T, SSPON.03G0031100-2C, SSPON.02G0016740-1T, SSPON.02G0016740-2B, SSPON.02G0016740-1P, SSPON.06G0007310-1A, SSPON.03G0018760-1T, SSPON.03G0018760-3C, SSPON.03G0044260-1C, SSPON.06G0007310-2B, SSPON.03G0031100-3D, SSPON.08G0020640-1B, SSPON.08G0020640-1P, SSPON.06G0007310-3C, SSPON.03G0018760-4D, SSPON.06G0029640-1C, SSPON.02G0016740-3C, SSPON.06G0007310-4D, SSPON.08G0020640-2D, SSPON.04G0014380-1A, SSPON.02G0016740-4D, SSPON.03G0006680-1A, SSPON.03G0006680-1P, SSPON.03G0007410-1A, SSPON.01G0057150-1D, SSPON.01G0057240-1D, SSPON.03G0022730-1A, SSPON.03G0006750-2B, SSPON.07G0009770-1A, SSPON.07G0011420-1A, SSPON.03G0022730-2B, SSPON.03G0036650-1B, SSPON.07G0009770-2B, SSPON.01G0047290-1B, SSPON.07G0011420-2B, SSPON.07G0009770-1T, SSPON.07G0009770-3C, SSPON.07G0011420-3C, SSPON.05G0039280-1D, SSPON.07G0011420-4D, SSPON.07G0011580-2D, SSPON.03G0044110-1C, SSPON.03G0006680-2D, SSPON.03G0007410-2D, SSPON.06G0028910-1C, SSPON.06G0031020-1C, SSPON.06G0028910-1P, SSPON.06G0028910-2D, SSPON.06G0028910-2P, SSPON.06G0033280-1D, SSPON.02G0056420-1D, SSPON.03G0010210-1A, SSPON.01G0029050-1A, SSPON.01G0019480-1P, SSPON.01G0019480-4D, SSPON.05G0005800-1A, SSPON.02G0007160-1A, SSPON.03G0010210-2B, SSPON.03G0010210-1P, SSPON.01G0019480-2B, SSPON.01G0043930-1B, SSPON.03G0010210-2P, SSPON.02G0032270-1A, SSPON.01G0029050-2B, SSPON.03G0010210-3P, SSPON.07G0030160-1C, SSPON.05G0005800-2D, SSPON.03G0010210-3C, SSPON.07G0030160-2D, SSPON.06G0021590-1B, SSPON.06G0021590-1P, SSPON.02G0007160-2C, SSPON.02G0007170-2C, SSPON.06G0021590-2C, SSPON.06G0021590-3D, SSPON.02G0032270-2C, SSPON.01G0019480-1A, SSPON.02G0032270-3D, SSPON.04G0010850-3D, SSPON.05G0011990-1A, SSPON.05G0019410-1A, SSPON.02G0012970-1A, SSPON.02G0013420-1A, SSPON.03G0032120-1B, SSPON.03G0032130-1B, SSPON.05G0011990-2B, SSPON.05G0019410-2B, SSPON.05G0011990-3C, SSPON.05G0019410-3C, SSPON.02G0012970-2B, SSPON.05G0011990-4D, SSPON.02G0013420-2B, SSPON.05G0019410-4D, SSPON.03G0032130-2C, SSPON.06G0004890-1A, SSPON.06G0004920-1A, SSPON.06G0004890-2B, SSPON.06G0021270-1B, SSPON.06G0021280-1B, SSPON.06G0021300-1B, SSPON.06G0021320-1B, SSPON.06G0004890-1P, SSPON.06G0004890-3C, SSPON.02G0013420-3C, SSPON.06G0021270-2C, SSPON.06G0021280-2C, SSPON.06G0021320-2C, SSPON.03G0032120-3D, SSPON.06G0004890-4D, SSPON.06G0021270-3D, SSPON.06G0021320-1P, SSPON.06G0021320-3D, SSPON.06G0033380-1D, SSPON.04G0010850-1A, SSPON.04G0010850-2B

Identifier: PWY-241
Synonyms: PCA cycle; C4 photosynthesis
Pathway class: Photosynthesis
Expected taxonomic range: Embryophyta
Evidence in the reference record: computational

Summary (from the reference record of this pathway):
RUBISCO (ribulose bisphosphate carboxylase/oxygenase) has both carboxylase (photosynthetic CO2 fixation) and oxygenase (photorespiration) activity. The carboxylase activity requires high CO2/O2 ratio to fix CO2, whereas the oxygenase activity acts at a decreased CO2/O2 ratio. At the time of RUBISCO's first evolution, atmospheric CO2 concentration was very high and favored carboxylase activity. However, later in evolution, atmospheric O2 began to rise and RUBISCO oxygenase activity increased while carboxylase activity decreased. At current CO2 levels, photorespiration can reduce photosynthesis by more than 40%. C4 plants have evolved to response to lowered CO2 level. The C4 photosynthetic carbon assimilation cycle transports CO2 from mesophyll cells to bundle sheath cells via C4 acids and generates a much higher concentration of CO2 in the bundle sheath cells. The result is a suppression of photorespiration and the maximization of photosynthesis. There are three variations of the C4 photosynthetic carbon assimilation cycle. Here the presented one is the so-called NADP-ME (NADP-malic enzyme) variant, found in major C4 crops such as maize, sorghum, and sugar cane.
